Organism: Erigeron canadensis
Source: MapMan bin assignment (PLAZA 5.0)

Genes assigned to this bin (2):
- ECA236G1248
- ECA246G0578

MapMan bin: Secondary metabolism > terpenoids > carotenoid biosynthesis > xanthophylls > zeaxanthin epoxidase (ZEP)
Identifier: 9.1.6.2.3
Parent bin: Secondary metabolism > terpenoids > carotenoid biosynthesis > xanthophylls
